Isopentenyl diphosphate biosynthesis via DXP pathway in Sebaldella termitidis ATCC 33386

Class: Isoprenoid biosynthesis. Proteins placed by automatic annotation (unreviewed entries).

Sub-pathway: isopentenyl diphosphate from 1-deoxy-D-xylulose 5-phosphate
Step 1 of 6: 1-deoxy-D-xylulose-5-phosphate reductoisomerase (EC 1.1.1.267). Genes: dxr (Sterm_0050, D1AJN1)
  2-C-methyl-D-erythritol 4-phosphate + NADP(+) = 1-deoxy-D-xylulose 5-phosphate + NADPH + H(+) [RHEA:13717]
Step 2 of 6: 2-C-methyl-D-erythritol 4-phosphate cytidylyltransferase (EC 2.7.7.60). Genes: ispD (Sterm_3654, D1ARK2)
  2-C-methyl-D-erythritol 4-phosphate + CTP + H(+) = 4-CDP-2-C-methyl-D-erythritol + diphosphate [RHEA:13429]
Step 3 of 6: 4-(cytidine 5'-diphospho)-2-C-methyl-D-erythritol kinase (EC 2.7.1.148). Genes: ispE (Sterm_0094, D1AJS2)
  4-CDP-2-C-methyl-D-erythritol + ATP = 4-CDP-2-C-methyl-D-erythritol 2-phosphate + ADP + H(+) [RHEA:18437]
Step 4 of 6: 2-C-methyl-D-erythritol 2,4-cyclodiphosphate synthase (EC 4.6.1.12). Genes: ispF (Sterm_0232, D1AKV1)
  4-CDP-2-C-methyl-D-erythritol 2-phosphate = 2-C-methyl-D-erythritol 2,4-cyclic diphosphate + CMP [RHEA:23864]
Step 5 of 6: (E)-4-hydroxy-3-methylbut-2-enyl-diphosphate synthase (flavodoxin) (EC 1.17.7.3). Genes: ispG (Sterm_0735, D1AQ29)
  (2E)-4-hydroxy-3-methylbut-2-enyl diphosphate + oxidized [flavodoxin] + H2O + 2 H(+) = 2-C-methyl-D-erythritol 2,4-cyclic diphosphate + reduced [flavodoxin] [RHEA:43604]
Step 6 of 6: 4-hydroxy-3-methylbut-2-enyl diphosphate reductase (EC 1.17.7.4). Genes: ispH (Sterm_4093, D1AGH3)
  dimethylallyl diphosphate + 2 oxidized [2Fe-2S]-[ferredoxin] + H2O = (2E)-4-hydroxy-3-methylbut-2-enyl diphosphate + 2 reduced [2Fe-2S]-[ferredoxin] + 2 H(+) [RHEA:24825]
  isopentenyl diphosphate + 2 oxidized [2Fe-2S]-[ferredoxin] + H2O = (2E)-4-hydroxy-3-methylbut-2-enyl diphosphate + 2 reduced [2Fe-2S]-[ferredoxin] + 2 H(+) [RHEA:24488]
